Escherichia coli GB089
======================

Carbohydrate-active enzymes of this genome, by CAZy family (locus or protein name [GenBank protein]).
Taxonomy ID: 562
Lineage: cellular organisms; Bacteria; Pseudomonadati; Pseudomonadota; Gammaproteobacteria; Enterobacterales; Enterobacteriaceae; Escherichia
Glycoside Hydrolases (GH) in 61 proteins; GlycosylTransferases (GT) in 43 proteins; Carbohydrate Esterases (CE) in 6 proteins; Carbohydrate-Binding Modules (CBM) in 10 proteins

GH1 (4): CO57_09760 [ANO77870.1]; CO57_22720 [ANO80277.1]; CO57_17320 [ANO81107.1]; CO57_18355 [ANO81115.1]
GH2 (3): CO57_10335 [ANO77978.1]; CO57_02180 (LacZ) [ANO76470.1]; CO57_19380 (EbgA) [ANO79648.1]
GH3 (2): CO57_07395 [ANO77435.1]; CO57_13915 [ANO78640.1]
GH4 (3): CO57_22505 (fragment) [ANO80236.1]; CO57_10955 [ANO78092.1]; CO57_24845 [ANO80656.1]
GH8 (1): CO57_21645 [ANO80072.1]
GH13 (5): CO57_21905 (MalS) [ANO80120.1]; CO57_08755 (fragment) [ANO77677.1]; CO57_25495 [ANO80778.1]; CO57_08750 (fragment) [ANO77676.1]; CO57_12340 [ANO78354.1]
GH23 (4): CO57_18735 (MltC) [ANO79527.1]; CO57_26520 [ANO80955.1]; CO57_16415 [ANO79112.1]; CO57_08105 (EmtA) [ANO77557.1]
GH23+CBM50+CBM50 (1): CO57_01100 (MltD) [ANO76276.1]
GH24 (10): CO57_07705 [ANO77484.1]; CO57_26285 [ANO80915.1]; CO57_15245 [ANO81090.1]; CO57_03305 [ANO76682.1]; CO57_05455 [ANO77079.1]; CO57_11885 [ANO78269.1]; CO57_01645 [ANO76372.1]; CO57_12715 [ANO78421.1]; CO57_09990 [ANO77914.1]; CO57_06700 [ANO77310.1]
GH25 (1): CO57_13750 [ANO78609.1]
GH31 (2): CO57_23530 [ANO80418.1]; CO57_22355 [ANO80210.1]
GH32 (1): CO57_15435 [ANO78927.1]
GH37 (2): CO57_21580 (TreF) [ANO80062.1]; CO57_08125 (TreA) [ANO77561.1]
GH38 (2): CO57_11675 [ANO78229.1]; CO57_04425 [ANO76887.1]
GH63 (1): CO57_19400 [ANO79652.1]
GH65 (1): CO57_08790 [ANO77684.1]
GH73 (2): CO57_07265 (FlgJ) [ANO77410.1]; CO57_21900 [ANO80119.1]
GH77 (1): CO57_21030 (MalQ) [ANO79956.1]
GH102 (1): CO57_17850 (MltA) [ANO79368.1]
GH103 (1): CO57_17245 [ANO79253.1]
GH104 (2): CO57_13580 [ANO78575.1]; CO57_04805 [ANO76954.1]
GH108 (1): CO57_16760 [ANO79170.1]
GH186 (2): CO57_07100 (MdoG) [ANO77379.1]; CO57_09170 (MdoD) [ANO77759.1]
GHnc (3): CO57_18065 (fragment) [ANO79408.1]; CO57_p01090 [ANO75999.1]; CO57_07345 [ANO77425.1]
GT1 (1): CO57_p00220 [ANO75871.1]
GT2 (10): CO57_13340 [ANO78528.1]; CO57_13220 [ANO78505.1]; CO57_21655 (BcsA) [ANO80074.1]; CO57_22160 [ANO80171.1]; CO57_13260 [ANO78513.1]; CO57_02260 [ANO76484.1]; CO57_06960 [ANO77356.1]; CO57_14620 [ANO78770.1]; CO57_13360 [ANO78532.1]; CO57_07105 [ANO81029.1]
GT4 (8): CO57_13255 [ANO78512.1]; CO57_13315 [ANO78523.1]; CO57_13285 [ANO78518.1]; CO57_p00210 [ANO75869.1]; CO57_22200 [ANO80179.1]; CO57_p00215 [ANO75870.1]; CO57_13245 [ANO78510.1]; CO57_22225 [ANO80184.1]
GT5 (1): CO57_21115 (GlgA) [ANO79971.1]
GT8 (2): CO57_22205 [ANO80180.1]; CO57_22215 [ANO80182.1]
GT9 (3): CO57_22185 [ANO80176.1]; CO57_22230 [ANO80185.1]; CO57_22190 [ANO80177.1]
GT19 (1): CO57_00940 (LpxB) [ANO76250.1]
GT20 (1): CO57_12180 [ANO78325.1]
GT26 (1): CO57_23100 [ANO80344.1]
GT28 (1): CO57_00480 (MurG) [ANO76161.1]
GT30 (1): CO57_22235 [ANO80186.1]
GT35 (2): CO57_21035 [ANO79957.1]; CO57_21110 [ANO79970.1]
GT51 (4): CO57_00785 (MrcB) [ANO76219.1]; CO57_20075 (MtgA) [ANO79777.1]; CO57_20915 (MrcA) [ANO79934.1]; CO57_16220 [ANO79074.1]
GT56 (1): CO57_23090 [ANO80342.1]
GT83 (1): CO57_14635 (ArnT) [ANO78773.1]
GT119 (2): CO57_03945 [ANO76801.1]; CO57_00475 [ANO76160.1]
GT120 (1): CO57_23095 [ANO80343.1]
GT121 (1): CO57_22195 [ANO80178.1]
GTnc (1): CO57_13350 [ANO78530.1]
CE4+GH153 (1): CO57_06965 (PgaB) [ANO77357.1]
CE8 (1): CO57_04640 [ANO76921.1]
CE9 (2): CO57_19700 [ANO79707.1]; CO57_04145 (NagA) [ANO76833.1]
CE11 (1): CO57_00510 (LpxC) [ANO76167.1]
CEnc (1): CO57_25700 [ANO81169.1]
CBM34+GH13 (2): CO57_11625 [ANO78219.1]; CO57_02450 [ANO76519.1]
CBM48+GH13 (2): CO57_21125 [ANO79973.1]; CO57_21130 [ANO79974.1]
CBM50 (4): CO57_17065 [ANO79223.1]; CO57_17480 (NlpD) [ANO79295.1]; CO57_18170 [ANO79422.1]; CO57_11685 [ANO78231.1]
CBM69 (1): CO57_11655 [ANO78225.1]